Organism: Solanum tuberosum
Source: MapMan bin assignment (Mercator4 v7, UniTato)

Genes assigned to this bin (13):
Soltu.DM.01G039990, Soltu.DM.02G018530, Soltu.DM.03G027820, Soltu.DM.03G027850, Soltu.DM.03G027860, Soltu.DM.03G027870, Soltu.DM.03G027880, Soltu.DM.03G027890, Soltu.DM.03G033680, Soltu.DM.05G021030, Soltu.DM.07G002160, Soltu.DM.10G005230, Soltu.DM.12G012040

MapMan bin: External stimuli response > pathogen > defense mechanisms > systemic acquired resistance (SAR) > regulatory protein *(SARD1/CBP60)
Identifier: 26.11.3.1.2
Parent bin: External stimuli response > pathogen > defense mechanisms > systemic acquired resistance (SAR)
